# Protein translocation > endoplasmic reticulum > co-translational insertion system > accessory component TPR7

Organism: Tripterygium wilfordii
Source: MapMan bin assignment (PLAZA 5.0)

Genes assigned to this bin (2):
- TWI31G0797
- TWI79G1660

Identifier: 23.3.1.6
Parent bin: Protein translocation > endoplasmic reticulum > co-translational insertion system
